Urate degradation in Mucor plumbeus

Class: Purine metabolism. Proteins placed by automatic annotation (unreviewed entries).

Sub-pathway: (S)-allantoin from urate
Step 1 of 3: factor independent urate hydroxylase (EC 1.7.3.3). Genes: INT46_005065 (A0A8H7VAV7)
  urate + O2 + H2O = 5-hydroxyisourate + H2O2 [RHEA:21368]
